EMBL GEMs Andreprevotia lacus DSM 23236: Cofactor and Prosthetic Group Biosynthesis
Organism: Andreprevotia lacus DSM 23236
145 reactions and 130 genes.
The model file names no subsystems; reactions are grouped by the subsystem or pathway that their identifiers have in BiGG, VMH, KEGG or MetaCyc, so a group may be only a fragment of its pathway.

1. 4-aminobenzoate synthase, EC 4.1.3.38
   4-amino-4-deoxychorismate => 4-Aminobenzoate + H+ + Pyruvate  (cytosol)
   Genes: WP_084092633.1 or WP_084092683.1

2. Dihydropteroate synthase, EC 2.5.1.15
   4-Aminobenzoate + 6-hydroxymethyl-dihydropterin pyrophosphate => Dihydropteroate + Diphosphate  (cytosol)
   Genes: WP_084088780.1

3. Dihydrofolate synthase, EC 6.3.2.17
   ATP + Dihydropteroate + L-Glutamate => ADP + 7,8-Dihydrofolate + H+ + Phosphate  (cytosol)
   Genes: WP_084090315.1

4. Dihydrofolate reductase, EC 1.5.1.3
   7,8-Dihydrofolate + H+ + Nicotinamide adenine dinucleotide phosphate - reduced <=> Nicotinamide adenine dinucleotide phosphate + 5,6,7,8-Tetrahydrofolate  (cytosol)
   Genes: WP_084090075.1 or WP_084090636.1

5. 1-deoxy-D-xylulose 5-phosphate synthase, EC 2.2.1.7
   Glyceraldehyde 3-phosphate + H+ + Pyruvate => CO2 + 1-deoxy-D-xylulose 5-phosphate  (cytosol)
   Genes: WP_084091001.1

6. 1-deoxy-D-xylulose reductoisomerase, EC 1.1.1.267
   1-deoxy-D-xylulose 5-phosphate + H+ + Nicotinamide adenine dinucleotide phosphate - reduced => 2-C-methyl-D-erythritol 4-phosphate + Nicotinamide adenine dinucleotide phosphate  (cytosol)
   Genes: WP_084090612.1

7. 2-C-methyl-D-erythritol 4-phosphate cytidylyltransferase, EC 2.7.7.60
   2-C-methyl-D-erythritol 4-phosphate + CTP + H+ => 4-(cytidine 5'-diphospho)-2-C-methyl-D-erythritol + Diphosphate  (cytosol)
   Genes: WP_084090516.1 or WP_084092352.1

8. 4-(cytidine 5'-diphospho)-2-C-methyl-D-erythritol kinase, EC 2.7.1.148
   4-(cytidine 5'-diphospho)-2-C-methyl-D-erythritol + ATP => 2-phospho-4-(cytidine 5'-diphospho)-2-C-methyl-D-erythritol + ADP + H+  (cytosol)
   Genes: WP_084091366.1

9. 2-C-methyl-D-erythritol 2,4-cyclodiphosphate synthase, EC 4.6.1.12
   2-phospho-4-(cytidine 5'-diphospho)-2-C-methyl-D-erythritol => 2-C-methyl-D-erythritol 2,4-cyclodiphosphate + CMP  (cytosol)
   Genes: WP_084092351.1

10. 2C-methyl-D-erythritol 2,4 cyclodiphosphate dehydratase
   2-C-methyl-D-erythritol 2,4-cyclodiphosphate + Nicotinamide adenine dinucleotide - reduced => 1-hydroxy-2-methyl-2-(E)-butenyl 4-diphosphate + H2O + Nicotinamide adenine dinucleotide  (cytosol)
   Genes: WP_084090654.1

11. 1-hydroxy-2-methyl-2-(E)-butenyl 4-diphosphate reductase (dmpp), EC 1.17.1.2
   H+ + 1-hydroxy-2-methyl-2-(E)-butenyl 4-diphosphate + Nicotinamide adenine dinucleotide - reduced => Dimethylallyl diphosphate + H2O + Nicotinamide adenine dinucleotide  (cytosol)
   Genes: WP_084090389.1 or WP_084092042.1

12. Dimethylallyltranstransferase, EC 2.5.1.1
   Dimethylallyl diphosphate + Isopentenyl diphosphate => Geranyl diphosphate + Diphosphate  (cytosol)
   Genes: WP_084090993.1

13. Geranyltranstransferase, EC 2.5.1.10
   Geranyl diphosphate + Isopentenyl diphosphate => Farnesyl diphosphate + Diphosphate  (cytosol)
   Genes: WP_084090993.1 or WP_084092681.1

14. Heme O synthase, EC 2.5.1.-
   Farnesyl diphosphate + H2O + Protoheme => Heme O + Diphosphate  (cytosol)
   Genes: WP_084092589.1

15. Octaprenyl pyrophosphate synthase, EC 2.5.1.90
   Farnesyl diphosphate + 5 Isopentenyl diphosphate => All-trans-Octaprenyl diphosphate + 5 Diphosphate  (cytosol)
   Genes: WP_084092467.1

16. 1,4-dihydroxy-2-naphthoate octaprenyltransferase
   1,4-Dihydroxy-2-naphthoate + All-trans-Octaprenyl diphosphate => 2-Demethylmenaquinone 8 + CO2 + H+ + Diphosphate  (cytosol)

17. S-adenosylmethione:2-demethylmenaquinone methyltransferase
   2-Demethylmenaquinone 8 + S-Adenosyl-L-methionine => S-Adenosyl-L-homocysteine + H+ + Menaquinone 8  (cytosol)
   Genes: WP_084088895.1

18. L-aspartate oxidase
   L-Aspartate + Menaquinone 8 => H+ + Iminoaspartate + Menaquinol 8  (cytosol)
   Genes: WP_084090750.1

19. Quinolinate synthase, EC 2.5.1.72
   Dihydroxyacetone phosphate + Iminoaspartate => 2 H2O + Phosphate + Quinolinate  (cytosol)
   Genes: WP_084088670.1

20. Nicotinate-nucleotide diphosphorylase (carboxylating), EC 2.4.2.19
   2 H+ + 5-Phospho-alpha-D-ribose 1-diphosphate + Quinolinate => CO2 + Nicotinate D-ribonucleotide + Diphosphate  (cytosol)
   Genes: WP_084090988.1

21. Hydroxybenzoate octaprenyltransferase, EC 2.5.1.39
   4-Hydroxybenzoate + All-trans-Octaprenyl diphosphate => 3-Octaprenyl-4-hydroxybenzoate + Diphosphate  (cytosol)
   Genes: WP_084093033.1

22. Octaprenyl-hydroxybenzoate decarboxylase, EC 4.1.1.98
   3-Octaprenyl-4-hydroxybenzoate + H+ => 2-Octaprenylphenol + CO2  (cytosol)
   Genes: WP_084090037.1

23. 2-Octaprenylphenol hydroxylase
   2-Octaprenylphenol + 0.5 O2 => 2-Octaprenyl-6-hydroxyphenol  (cytosol)
   Genes: WP_084088897.1

24. Undecaprenyl diphosphate synthase, EC 2.5.1, 2.5.1.31, 2.5.1.
   Farnesyl diphosphate + 8 Isopentenyl diphosphate => 8 Diphosphate + Undecaprenyl diphosphate  (cytosol)
   Genes: WP_084090610.1

25. 1-hydroxy-2-methyl-2-(E)-butenyl 4-diphosphate reductase (ipdp), EC 1.17.1.2
   H+ + 1-hydroxy-2-methyl-2-(E)-butenyl 4-diphosphate + Nicotinamide adenine dinucleotide - reduced => H2O + Isopentenyl diphosphate + Nicotinamide adenine dinucleotide  (cytosol)
   Genes: WP_084090389.1 or WP_084092042.1

26. Pyridoxine 5'-phosphate synthase
   1-deoxy-D-xylulose 5-phosphate + Nicotinamide adenine dinucleotide + O-Phospho-4-hydroxy-L-threonine => CO2 + H+ + 2 H2O + Nicotinamide adenine dinucleotide - reduced + Pyridoxine 5'-phosphate + Phosphate  (cytosol)
   Genes: WP_084090526.1 and WP_084092851.1

27. Pyridoxine 5-phosphate phosphatase, EC 3.1.3.74
   H2O + Pyridoxine 5'-phosphate => Phosphate + Pyridoxine  (cytosol)
   Genes: WP_084092164.1

28. Thiazole phosphate synthesis
   ATP + Dehydroglycine + 1-deoxy-D-xylulose 5-phosphate + H+ + IscS with bound sulfur + Nicotinamide adenine dinucleotide phosphate - reduced => 4-Methyl-5-(2-phosphoethyl)-thiazole + AMP + CO2 + 2 H2O + IscS sulfur acceptor protein + Nicotinamide adenine dinucleotide phosphate + Diphosphate  (cytosol)

29. Thiamine-phosphate diphosphorylase, EC 2.5.1.3
   2-Methyl-4-amino-5-hydroxymethylpyrimidine diphosphate + 4-Methyl-5-(2-phosphoethyl)-thiazole + H+ => Diphosphate + Thiamin monophosphate  (cytosol)
   Genes: WP_084091719.1 or WP_084091721.1

30. Thiamine-phosphate kinase, EC 2.7.4.16
   ATP + Thiamin monophosphate => ADP + Thiamine diphosphate  (cytosol)
   Genes: WP_084090837.1

31. Thiamin pyrophosphatase, EC 3.6.1.15
   H2O + Thiamine diphosphate => H+ + Phosphate + Thiamin monophosphate  (cytosol)
   Genes: WP_084088543.1

32. Acidphosphatase, EC 3.1.3.2
   2 H2O + Thiamine diphosphate => H+ + 2 Phosphate + Thiamin  (cytosol)

33. ISC Cysteine desulfuration
   L-Cysteine + IscS sulfur acceptor protein => L-Alanine + IscS with bound sulfur  (cytosol)
   Genes: WP_084089262.1

34. Alanine transaminase
   L-Alanine + Pyridoxal 5'-phosphate => Pyridoxamine 5'-phosphate + Pyruvate  (cytosol)
   Genes: WP_084090830.1

35. Hypothetical enyme, EC 3.1.3.74
   H2O + Pyridoxamine 5'-phosphate => Phosphate + Pyridoxamine  (cytosol)
   Genes: WP_084092164.1

36. Pyridoxamine 5'-phosphate oxidase, EC 1.4.3.5
   H2O + O2 + Pyridoxamine 5'-phosphate => Hydrogen peroxide + Ammonium + Pyridoxal 5'-phosphate  (cytosol)

37. D-alanine transaminase
   D-Alanine + Pyridoxal 5'-phosphate => Pyridoxamine 5'-phosphate + Pyruvate  (cytosol)
   Genes: WP_084090830.1

38. ISC [2Fe-2S] regeneration
   [2Fe-1S] desulfurated iron-sulfur cluster + IscS with bound sulfur + IscU scaffold protein => 4 H+ + IscS sulfur acceptor protein + IscU with bound [2Fe-2S] cluster  (cytosol)
   Genes: WP_084089262.1 and WP_084089263.1

39. ISC [2Fe-2S] Synthesis II
   Flavin adenine dinucleotide reduced + 2 Fe2+ + 2 IscS with bound sulfur + IscU with bound [2Fe-2S] cluster => Flavin adenine dinucleotide oxidized + 6 H+ + 2 IscS sulfur acceptor protein + IscU with two bound [2Fe-2S] clusters  (cytosol)
   Genes: WP_084088767.1 and WP_084089262.1 and WP_084089263.1

40. ISC [4Fe-4S] Reduction
   Flavin adenine dinucleotide reduced + 2 H+ + IscU with two bound [2Fe-2S] clusters => Flavin adenine dinucleotide oxidized + IscU with bound [4Fe-4S] cluster  (cytosol)
   Genes: WP_084089263.1

41. ISC [4Fe-4S] Transfer
   4 H+ + IscU with bound [4Fe-4S] cluster => [4Fe-4S] iron-sulfur cluster + IscU scaffold protein  (cytosol)
   Genes: WP_084089263.1 and WP_084089264.1

42. Iron-sulfur cluster damage (peroxide, spontaneous)
   2 [4Fe-4S] iron-sulfur cluster + 2 H+ + Hydrogen peroxide => 2 [3Fe-4S] damaged iron-sulfur cluster + 2 Fe3+ + 2 H2O  (cytosol)
   Genes: none (spontaneous)

43. Iron-sulfur cluster repair
   [3Fe-4S] damaged iron-sulfur cluster + Fe2+ => [4Fe-4S] iron-sulfur cluster  (cytosol)
   Genes: WP_084092115.1

44. Lipoate synthase
   [4Fe-4S] iron-sulfur cluster + 2 S-Adenosyl-L-methionine + H+ + Nicotinamide adenine dinucleotide + Octanoate (protein bound) => [2Fe-2S] iron-sulfur cluster + 2 5'-Deoxyadenosine + 2 Fe2+ + Lipoate (protein bound) + 2 L-Methionine + Nicotinamide adenine dinucleotide - reduced  (cytosol)
   Genes: WP_084092188.1

45. Biotin synthase
   [2Fe-2S] iron-sulfur cluster + S-Adenosyl-L-methionine + Dethiobiotin => [2Fe-1S] desulfurated iron-sulfur cluster + Biotin + 5'-Deoxyadenosine + H+ + L-Methionine  (cytosol)
   Genes: WP_084090233.1

46. Biotin synthase, EC 2.8.1.6
   Dethiobiotin + 2 Sulfur <=> Biotin + Hydrogen sulfide  (cytosol)

47. 5'-deoxyadenosine nuclosidase
   5'-Deoxyadenosine + H2O => 5'-deoxyribose + Adenine  (cytosol)

48. Ferrochelatase, EC 4.99.1.1
   Fe2+ + Protoporphyrin => 2 H+ + Protoheme  (cytosol)
   Genes: WP_084092439.1

49. Sirohydrochlorin ferrochelatase, EC 4.99.1.4
   Fe2+ + Sirohydrochlorin => 3 H+ + Siroheme  (cytosol)
   Genes: WP_084089928.1

50. ISC [2Fe-2S] Transfer
   4 H+ + IscU with bound [2Fe-2S] cluster => [2Fe-2S] iron-sulfur cluster + IscU scaffold protein  (cytosol)
   Genes: WP_084089263.1 and WP_084089264.1

51. MoaD sulfuration (nadh, assumed)
   IscS with bound sulfur + MoaD Protein with bound AMP + Nicotinamide adenine dinucleotide - reduced => AMP + IscS sulfur acceptor protein + MoaD Protein with thiocarboxylate + Nicotinamide adenine dinucleotide  (cytosol)
   Genes: WP_084089262.1 and WP_084090174.1

52. Molybdopterin synthase
   Cyclic pyranopterin monophosphate + Cu2+ + 2 MoaD Protein with thiocarboxylate => 5 H+ + 2 MoaD Protein with carboxylate + Molybdopterin  (cytosol)
   Genes: WP_084090174.1 and WP_084090175.1

53. Molybdopterin synthase sulfurylase
   ATP + H+ + MoaD Protein with carboxylate => MoaD Protein with bound AMP + Diphosphate  (cytosol)
   Genes: WP_084090552.1

54. Molybdopterin adenylyltransferase, EC 2.7.7.75
   ATP + H+ + Molybdopterin => Adenylated molybdopterin + Diphosphate  (cytosol)
   Genes: WP_084090765.1

55. Bis-molybdenum cofactor synthase
   Molybdenum cofactor + Adenylated molybdopterin => AMP + Bis-molybdenum cofactor + Cu2+  (cytosol)
   Genes: WP_084090246.1 or WP_084092121.1

56. Bis-molybdopterin guanine dinucleotide synthase (single GDP)
   Bis-molybdenum cofactor + GTP + H+ => Bis-molybdopterin mono-guanine dinucleotide + Diphosphate  (cytosol)
   Genes: WP_084090176.1 or WP_084092122.1 or (WP_084090176.1 and WP_084092122.1)

57. Bis-molybdopterin guanine dinucleotide synthase
   Bis-molybdopterin mono-guanine dinucleotide + GTP + H+ => Bis-molybdopterin guanine dinucleotide + Diphosphate  (cytosol)
   Genes: WP_084090176.1 or WP_084092122.1 or (WP_084090176.1 and WP_084092122.1)

58. Molybdenum cofactor synthase
   2 H+ + Molybdate + Adenylated molybdopterin => AMP + Cu2+ + H2O + Molybdenum cofactor  (cytosol)
   Genes: WP_084090246.1 or WP_084092121.1

59. S-adenosylmethione:2-demthylmenaquinole methyltransferase (menaquinone 8), EC 2.1.1.163
   2-Demethylmenaquinol 8 + S-Adenosyl-L-methionine => S-Adenosyl-L-homocysteine + H+ + Menaquinol 8  (cytosol)
   Genes: WP_084088895.1

60. 4-amino-2-methyl-5-phosphomethylpyrimidine synthetase
   5-amino-1-(5-phospho-D-ribosyl)imidazole + H2O + Nicotinamide adenine dinucleotide => 4-Amino-2-methyl-5-phosphomethylpyrimidine + 2 Formate + 3 H+ + Nicotinamide adenine dinucleotide - reduced  (cytosol)
   Genes: WP_084093199.1

61. Phosphomethylpyrimidine kinase, EC 2.7.4.7
   4-Amino-2-methyl-5-phosphomethylpyrimidine + ATP => 2-Methyl-4-amino-5-hydroxymethylpyrimidine diphosphate + ADP  (cytosol)
   Genes: WP_084089753.1 or WP_084091721.1

62. 2-Methyl-4-amino-5-hydroxymethylpyrimidine diphosphatase
   2-Methyl-4-amino-5-hydroxymethylpyrimidine diphosphate + H2O => 4-Amino-2-methyl-5-phosphomethylpyrimidine + H+ + Phosphate  (cytosol)
   Genes: WP_084088543.1

63. Aspartate 1-decarboxylase, EC 4.1.1.15
   L-Aspartate + H+ => Beta-Alanine + CO2  (cytosol)
   Genes: WP_084089063.1

64. Pantothenate synthase, EC 6.3.2.1
   Beta-Alanine + ATP + (R)-Pantoate => AMP + H+ + (R)-Pantothenate + Diphosphate  (cytosol)
   Genes: WP_084092204.1

65. Pantothenate kinase, EC 2.7.1.33
   ATP + (R)-Pantothenate => D-4'-Phosphopantothenate + ADP + H+  (cytosol)
   Genes: WP_084092253.1

66. Phosphopantothenate-cysteine ligase, EC 6.3.2.5
   D-4'-Phosphopantothenate + CTP + L-Cysteine => N-((R)-4-Phosphopantothenoyl)-L-cysteine + CMP + H+ + Diphosphate  (cytosol)
   Genes: WP_084092036.1

67. Phosphopantothenoylcysteine decarboxylase, EC 4.1.1.36
   N-((R)-4-Phosphopantothenoyl)-L-cysteine + H+ => CO2 + Pantetheine 4'-phosphate  (cytosol)
   Genes: WP_084092036.1

68. Pantetheine-phosphate adenylyltransferase, EC 2.7.7.3
   ATP + H+ + Pantetheine 4'-phosphate => Dephospho-CoA + Diphosphate  (cytosol)
   Genes: WP_084092375.1

69. Dephospho-CoA kinase, EC 2.7.1.24
   ATP + Dephospho-CoA => ADP + Coenzyme A + H+  (cytosol)
   Genes: WP_084088526.1

70. L-aspartate oxidase
   L-Aspartate + Ubiquinone-8 => H+ + Iminoaspartate + Ubiquinol-8  (cytosol)
   Genes: WP_084090750.1

71. L-aspartate oxidase, EC 1.5.99
   L-Aspartate + Fumarate => H+ + Iminoaspartate + Succinate  (cytosol)
   Genes: WP_084090750.1

72. L-aspartate oxidase, EC 1.4.3.16
   L-Aspartate + O2 => H+ + Hydrogen peroxide + Iminoaspartate  (cytosol)
   Genes: WP_084090750.1

73. Biotin synthase (ala-L producing)
   L-Cysteine + Dethiobiotin => L-Alanine + Biotin + 2 H+  (cytosol)
   Genes: WP_084090233.1

74. Biotin synthase, EC 2.8.1.6
   S-Adenosyl-L-methionine + Dethiobiotin + Sulfur => Biotin + 5'-Deoxyadenosine + H+ + L-Methionine  (cytosol)
   Genes: WP_084090233.1

75. Chorismate pyruvate lyase, EC 4.1.3.40
   Chorismate => 4-Hydroxybenzoate + Pyruvate  (cytosol)
   Genes: WP_084093041.1

76. Cyclic pyranopterin monophosphate synthase, EC 4.1.99.18
   GTP + H2O => Cyclic pyranopterin monophosphate + Diphosphate  (cytosol)
   Genes: WP_084090177.1 and WP_084091309.1

77. 3,4-Dihydroxy-2-butanone-4-phosphate synthase, EC 4.1.99.12
   D-Ribulose 5-phosphate => 3,4-dihydroxy-2-butanone 4-phosphate + Formate + H+  (cytosol)
   Genes: WP_084090879.1 or WP_084092635.1

78. Riboflavin synthase, EC 2.5.1.78
   4-(1-D-Ribitylamino)-5-aminouracil + 3,4-dihydroxy-2-butanone 4-phosphate => 6,7-Dimethyl-8-(1-D-ribityl)lumazine + 2 H2O + Phosphate  (cytosol)
   Genes: WP_084090835.1

79. Riboflavin synthase, EC 2.5.1.9
   2 6,7-Dimethyl-8-(1-D-ribityl)lumazine => 4-(1-D-Ribitylamino)-5-aminouracil + Riboflavin  (cytosol)
   Genes: WP_084089307.1 or WP_084090834.1 or WP_084090835.1

80. Riboflavin kinase, EC 2.7.1.26
   ATP + Riboflavin => ADP + FMN + H+  (cytosol)
   Genes: WP_084089900.1 or WP_084091938.1

81. FMN adenylyltransferase, EC 2.7.7.2
   ATP + FMN + H+ => Flavin adenine dinucleotide oxidized + Diphosphate  (cytosol)
   Genes: WP_084091938.1

82. FMN reductase, EC 1.5.1.42
   FMN + H+ + Nicotinamide adenine dinucleotide - reduced => Reduced FMN + Nicotinamide adenine dinucleotide  (cytosol)
   Genes: WP_084089059.1 or WP_084089191.1

83. FMN reductase, EC 1.5.1.39
   FMN + H+ + Nicotinamide adenine dinucleotide phosphate - reduced => Reduced FMN + Nicotinamide adenine dinucleotide phosphate  (cytosol)
   Genes: WP_084088855.1 or WP_084089191.1

84. Erythrose 4-phosphate dehydrogenase, EC 1.2.1.72
   D-Erythrose 4-phosphate + H2O + Nicotinamide adenine dinucleotide <=> 4-Phospho-D-erythronate + 2 H+ + Nicotinamide adenine dinucleotide - reduced  (cytosol)

85. Erythronate 4-phosphate (4per) dehydrogenase, EC 1.1.1.290
   4-Phospho-D-erythronate + Nicotinamide adenine dinucleotide <=> H+ + Nicotinamide adenine dinucleotide - reduced + 2-Oxo-3-hydroxy-4-phosphobutanoate  (cytosol)

86. O-Phospho-4-hydroxy-L-threonine:2-oxoglutarate aminotransferase, EC 2.6.1.52
   L-Glutamate + 2-Oxo-3-hydroxy-4-phosphobutanoate <=> 2-Oxoglutarate + O-Phospho-4-hydroxy-L-threonine  (cytosol)
   Genes: WP_084092405.1

87. FAD reductase, EC 1.5.1.45
   Flavin adenine dinucleotide oxidized + H+ + Nicotinamide adenine dinucleotide - reduced => Flavin adenine dinucleotide reduced + Nicotinamide adenine dinucleotide  (cytosol)
   Genes: WP_084091717.1

88. GDP diphosphokinase, EC 2.7.6.5
   ATP + GDP => AMP + H+ + Guanosine 3',5'-bis(diphosphate)  (cytosol)
   Genes: WP_084090025.1 or WP_084090811.1 or WP_084092221.1

89. Guanosine-3',5'-bis(diphosphate) 3'-diphosphatase, EC 3.1.7.2
   H2O + Guanosine 3',5'-bis(diphosphate) => GDP + Diphosphate  (cytosol)
   Genes: WP_084092221.1

90. Gamma-glutamylcysteine synthetase, EC 6.3.2.2
   ATP + L-Cysteine + L-Glutamate => ADP + Gamma-L-Glutamyl-L-cysteine + H+ + Phosphate  (cytosol)

91. Glutathione synthetase, EC 6.3.2.3
   ATP + Gamma-L-Glutamyl-L-cysteine + Glycine => ADP + Reduced glutathione + H+ + Phosphate  (cytosol)
   Genes: WP_084093150.1

92. Formaldehyde glutathione ligase (spontaneous), EC 4.4.1.22
   Formaldehyde + Reduced glutathione <=> Hydroxymethylglutathione  (cytosol)
   Genes: none (spontaneous)

93. Formaldehyde dehydrogenase, EC 1.1.1, 1.1.1.284
   Hydroxymethylglutathione + Nicotinamide adenine dinucleotide <=> S-Formylglutathione + H+ + Nicotinamide adenine dinucleotide - reduced  (cytosol)
   Genes: WP_084090470.1

94. S-Formylglutathione hydralase, EC 3.1.2.12
   S-Formylglutathione + H2O => Formate + Reduced glutathione + H+  (cytosol)
   Genes: WP_084090471.1

95. Glutathione oxidoreductase, EC 1.8.1.7
   Oxidized glutathione + H+ + Nicotinamide adenine dinucleotide phosphate - reduced <=> 2 Reduced glutathione + Nicotinamide adenine dinucleotide phosphate  (cytosol)

96. GTP cyclohydrolase I, EC 3.5.4.16
   GTP + H2O => 2-Amino-4-hydroxy-6-(erythro-1,2,3-trihydroxypropyl)dihydropteridine triphosphate + Formate + H+  (cytosol)
   Genes: WP_084089275.1

97. Dihydroneopterin triphosphate pyrophosphatase, EC 3.6.1.67
   2-Amino-4-hydroxy-6-(erythro-1,2,3-trihydroxypropyl)dihydropteridine triphosphate + H2O => Dihydroneopterin monophosphate + H+ + Diphosphate  (cytosol)
   Genes: WP_084088577.1 or WP_084089253.1 or WP_084089986.1 or WP_084089997.1 or WP_084092641.1 or WP_084092747.1 or WP_084092981.1

98. Dihydroneopterin monophosphate dephosphorylase, EC 3.6.1.-
   Dihydroneopterin monophosphate + H2O => Dihydroneopterin + Phosphate  (cytosol)
   Genes: WP_084089997.1 or WP_084092641.1 or WP_084092747.1 or WP_084092981.1

99. Dihydroneopterin aldolase reversible, EC 4.1.2.25
   Dihydroneopterin <=> 6-hydroxymethyl dihydropterin + Glycolaldehyde  (cytosol)
   Genes: WP_084089941.1

100. 6-hydroxymethyl-dihydropterin pyrophosphokinase, EC 2.7.6.3
   6-hydroxymethyl dihydropterin + ATP => 6-hydroxymethyl-dihydropterin pyrophosphate + AMP + H+  (cytosol)
   Genes: WP_084092198.1

101. GTP cyclohydrolase II (25drapp), EC 3.5.4.25
   GTP + 3 H2O => 2,5-Diamino-6-(ribosylamino)-4-(3H)-pyrimidinone 5'-phosphate + Formate + 2 H+ + Diphosphate  (cytosol)
   Genes: WP_084090879.1 or WP_084092635.1

102. Diaminohydroxyphosphoribosylaminopryrimidine deaminase (25drapp), EC 3.5.4.26
   2,5-Diamino-6-(ribosylamino)-4-(3H)-pyrimidinone 5'-phosphate + H+ + H2O => 5-Amino-6-(5'-phosphoribosylamino)uracil + Ammonium  (cytosol)
   Genes: WP_084090833.1

103. 5-amino-6-(5-phosphoribosylamino)uracil reductase, EC 1.1.1.193
   5-Amino-6-(5'-phosphoribosylamino)uracil + H+ + Nicotinamide adenine dinucleotide phosphate - reduced => 5-Amino-6-(5'-phosphoribitylamino)uracil + Nicotinamide adenine dinucleotide phosphate  (cytosol)
   Genes: WP_084090833.1

104. Pyrimidine phosphatase, EC 3.1.3.-
   5-Amino-6-(5'-phosphoribitylamino)uracil + H2O => 4-(1-D-Ribitylamino)-5-aminouracil + Phosphate  (cytosol)
   Genes: WP_084092693.1

105. GTP diphosphokinase, EC 2.7.6.5
   ATP + GTP => AMP + Guanosine 3'-diphosphate 5'-triphosphate + H+  (cytosol)
   Genes: WP_084090025.1 or WP_084090811.1

106. Guanosine 3'-diphosphate 5'-triphosphate 3'-diphosphatase, EC 3.1.7.2
   Guanosine 3'-diphosphate 5'-triphosphate + H2O => GTP + Diphosphate  (cytosol)
   Genes: WP_084092221.1

107. Guanosine-5'-triphosphate,3'-diphosphate diphosphatase, EC 3.6.1.40
   Guanosine 3'-diphosphate 5'-triphosphate + H2O => H+ + Phosphate + Guanosine 3',5'-bis(diphosphate)  (cytosol)
   Genes: WP_084092952.1

108. Hydroxyethylthiazole kinase, EC 2.7.1.50
   4-Methyl-5-(2-hydroxyethyl)-thiazole + ATP => 4-Methyl-5-(2-phosphoethyl)-thiazole + ADP + H+  (cytosol)
   Genes: WP_084091717.1

109. Hydroxymethylpyrimidine kinase (ATP), EC 2.7.1.49
   4-Amino-5-hydroxymethyl-2-methylpyrimidine + ATP => 4-Amino-2-methyl-5-phosphomethylpyrimidine + ADP + H+  (cytosol)
   Genes: WP_084089753.1 or WP_084091721.1

110. Isochorismate synthase, EC 5.4.4.2
   Chorismate <=> Isochorismate  (cytosol)
   Genes: WP_084090977.1

111. Isochorismatase, EC 3.3.2.1
   H2O + Isochorismate => 2,3-Dihydro-2,3-dihydroxybenzoate + Pyruvate  (cytosol)
   Genes: WP_084090999.1

112. 2,3-dihydro-2,3-dihydroxybenzoate dehydrogenase, EC 1.3.1.28
   2,3-Dihydro-2,3-dihydroxybenzoate + Nicotinamide adenine dinucleotide <=> 2,3-Dihydroxybenzoate + H+ + Nicotinamide adenine dinucleotide - reduced  (cytosol)
   Genes: WP_084089058.1 or WP_084090983.1

113. 2,3-dihydroxybenzoate adenylate synthase, EC 2.7.7.58
   2,3-Dihydroxybenzoate + ATP + H+ => (2,3-Dihydroxybenzoyl)adenylate + Diphosphate  (cytosol)
   Genes: WP_084090978.1

114. Enterochelin synthase
   3 (2,3-Dihydroxybenzoyl)adenylate + 3 L-seryl-AMP => 6 AMP + Enterochelin + 9 H+  (cytosol)

115. Enterochelin synthase
   3 (2,3-Dihydroxybenzoyl)adenylate + 3 L-seryl-AMP => 6 AMP + Enterochelin + 6 H+  (cytosol)

116. Lipoyl(octanoyl) transferase
   H+ + Octanoyl-ACP (n-C8:0ACP) => Acyl carrier protein + Octanoate (protein bound)  (cytosol)
   Genes: WP_084092274.1

117. 3-methyl-2-oxobutanoate hydroxymethyltransferase, EC 2.1.2.11
   3-Methyl-2-oxobutanoate + H2O + 5,10-Methylenetetrahydrofolate => 2-Dehydropantoate + 5,6,7,8-Tetrahydrofolate  (cytosol)
   Genes: WP_084092200.1

118. 2-dehydropantoate 2-reductase, EC 1.1.1.169
   2-Dehydropantoate + H+ + Nicotinamide adenine dinucleotide phosphate - reduced => Nicotinamide adenine dinucleotide phosphate + (R)-Pantoate  (cytosol)

119. NAD diphosphatase, EC 3.6.1.9
   H2O + Nicotinamide adenine dinucleotide => AMP + 2 H+ + NMN  (cytosol)
   Genes: WP_084090266.1 or WP_084091506.1

120. Nicotinamide-nucleotide adenylyltransferase, EC 2.7.7.18
   ATP + H+ + NMN => Nicotinamide adenine dinucleotide + Diphosphate  (cytosol)
   Genes: WP_084088671.1 or WP_084089207.1 or WP_084093047.1

121. NAD kinase, EC 2.7.1.23
   ATP + Nicotinamide adenine dinucleotide => ADP + H+ + Nicotinamide adenine dinucleotide phosphate  (cytosol)
   Genes: WP_084090734.1

122. NAD nucleosidase, EC 3.5.1.-
   H2O + Nicotinamide adenine dinucleotide => ADPribose + H+ + Nicotinamide  (cytosol)

123. Nicotinamidase, EC 3.5.1.19
   H2O + Nicotinamide => Nicotinate + Ammonium  (cytosol)
   Genes: WP_084089361.1

124. Nicotinic acid mononucleotide pyrophosphorylase, EC 6.3.4.21
   ATP + H2O + Nicotinate + 5-Phospho-alpha-D-ribose 1-diphosphate => ADP + Nicotinate D-ribonucleotide + Phosphate + Diphosphate  (cytosol)
   Genes: WP_084089202.1

125. NAD synthase (nh3), EC 6.3.1.5
   ATP + Deamino-NAD+ + Ammonium => AMP + H+ + Nicotinamide adenine dinucleotide + Diphosphate  (cytosol)
   Genes: WP_084088597.1

126. Pyridoxal kinase, EC 2.7.1.35
   ATP + Pyridoxal => ADP + H+ + Pyridoxal 5'-phosphate  (cytosol)

127. Ribosylnicotinamide kinase, EC 2.7.1.22
   ATP + N Ribosylnicotinamide C11H15N2O5 => ADP + H+ + NMN  (cytosol)
   Genes: WP_084089207.1

128. (L-seryl)adenylate synthase
   ATP + H+ + L-Serine <=> Diphosphate + L-seryl-AMP  (cytosol)
   Genes: WP_084090979.1 or WP_084093227.1

129. O-succinylbenzoate-CoA synthase, EC 4.2.1.113
   2-Succinyl-6-hydroxy-2,4-cyclohexadiene-1-carboxylate => H2O + O-Succinylbenzoate  (cytosol)

130. O-succinylbenzoate-CoA ligase, EC 6.2.1.26
   ATP + Coenzyme A + O-Succinylbenzoate => AMP + Diphosphate + O-Succinylbenzoyl-CoA  (cytosol)
   Genes: WP_084089051.1

131. 1,4-dihydroxy-2-napthoyl-CoA synthase
   H+ + O-Succinylbenzoyl-CoA => 1,4-dihydroxy-2-napthoyl-CoA + H2O  (cytosol)

132. 1,4-dihydroxy-2-napthoyl-CoA thioesterase
   1,4-dihydroxy-2-napthoyl-CoA + H2O => Coenzyme A + 1,4-Dihydroxy-2-naphthoate + H+  (cytosol)
   Genes: WP_084088822.1

133. Tyrosine lyase, EC 4.1.99.19
   S-Adenosyl-L-methionine + Nicotinamide adenine dinucleotide phosphate - reduced + L-Tyrosine => P-Cresol + 5'-Deoxyadenosine + Dehydroglycine + H+ + L-Methionine + Nicotinamide adenine dinucleotide phosphate  (cytosol)
   Genes: WP_084092217.1

134. Coproporphyrinogen oxidase (O2 required), EC 1.3.3.3
   Coproporphyrinogen III + 2 H+ + O2 => 2 CO2 + 2 H2O + Protoporphyrinogen IX  (cytosol)
   Genes: WP_084092941.1

135. Protoporphyrinogen oxidase (aerobic), EC 1.3.3.4
   1.5 O2 + Protoporphyrinogen IX => 3 H2O + Protoporphyrin  (cytosol)
   Genes: WP_084089758.1 or WP_084091152.1 or WP_084091359.1

136. Oxygen Independent coproporphyrinogen-III oxidase, EC 1.3.99.22
   2 S-Adenosyl-L-methionine + Coproporphyrinogen III => 2 CO2 + 2 5'-Deoxyadenosine + 2 L-Methionine + Protoporphyrinogen IX  (cytosol)
   Genes: WP_084090998.1 or WP_084092282.1

137. Glutamate-1-semialdehyde aminotransferase, EC 5.4.3.8
   L-Glutamate 1-semialdehyde <=> 5-Amino-4-oxopentanoate  (cytosol)
   Genes: WP_084089763.1

138. Porphobilinogen synthase, EC 4.2.1.24
   2 5-Amino-4-oxopentanoate => H+ + 2 H2O + Porphobilinogen  (cytosol)
   Genes: WP_084092717.1

139. Hydroxymethylbilane synthase, EC 4.3.1.8
   H2O + 4 Porphobilinogen => Hydroxymethylbilane + 4 Ammonium  (cytosol)
   Genes: WP_084089874.1

140. Uroporphyrinogen-III synthase, EC 4.2.1.75
   Hydroxymethylbilane => H2O + Uroporphyrinogen III  (cytosol)
   Genes: WP_084089873.1

141. Uroporphyrinogen methyltransferase, EC 2.1.1.107
   2 S-Adenosyl-L-methionine + Uroporphyrinogen III => 2 S-Adenosyl-L-homocysteine + Dihydrosirohydrochlorin + H+  (cytosol)
   Genes: WP_084089872.1 or WP_084089928.1 or WP_084090244.1

142. Sirohydrochlorin dehydrogenase (NAD), EC 1.3.1.76
   Dihydrosirohydrochlorin + Nicotinamide adenine dinucleotide => H+ + Nicotinamide adenine dinucleotide - reduced + Sirohydrochlorin  (cytosol)
   Genes: WP_084089928.1

143. Uroporphyrinogen decarboxylase (uroporphyrinogen III), EC 4.1.1.37
   4 H+ + Uroporphyrinogen III => 4 CO2 + Coproporphyrinogen III  (cytosol)
   Genes: WP_084088754.1

144. Glutamyl-tRNA reductase, EC 1.2.1.70
   L-Glutamyl-tRNA(Glu) + H+ + Nicotinamide adenine dinucleotide phosphate - reduced => L-Glutamate 1-semialdehyde + Nicotinamide adenine dinucleotide phosphate + TRNA (Glu)  (cytosol)
   Genes: WP_084089082.1

145. Glutamyl-tRNA synthetase, EC 6.1.1.24
   ATP + L-Glutamate + TRNA (Glu) => AMP + L-Glutamyl-tRNA(Glu) + Diphosphate  (cytosol)
   Genes: WP_084092638.1